AGORA2 Pseudomonas monteilii USDA ARS USMARC 56711: Vitamin B12 metabolism
Organism: Pseudomonas monteilii USDA ARS USMARC 56711
27 reactions and 17 genes.
Reactions are grouped by the subsystem they have in other AGORA2 strains.

1. Cobinamide adenyltransferase, EC 2.5.1.17
   ATP + Cobinamide + H+ ⇌ Adenosyl cobinamide + triphosphate(5-)  (cytoplasm)
   Genes: Pseudomonas_monteilii_USDA_ARS_USMARC_56711__.RAST.CDS.3188

2. Adenosyl cobinamide kinase, EC 2.7.1.156
   Adenosyl cobinamide + ATP → Adenosyl cobinamide phosphate + ADP + H+  (cytoplasm)
   Genes: Pseudomonas_monteilii_USDA_ARS_USMARC_56711__.RAST.CDS.3181

3. Adenosyl cobinamide phosphate guanyltransferase, EC 2.7.1.156
   Adenosyl cobinamide phosphate + GTP + H+ → Adenosine-GDP-cobinamide + Diphosphate  (cytoplasm)
   Genes: Pseudomonas_monteilii_USDA_ARS_USMARC_56711__.RAST.CDS.3181

4. Adenosylcobalamin 5-phosphate synthase, EC 3.1.3.73
   Adenosine-GDP-cobinamide + N1-(alpha-D-ribosyl)-5,6-dimethylbenzimidazole → Adenosylcobalamin + GMP + H+  (cytoplasm)
   Genes: Pseudomonas_monteilii_USDA_ARS_USMARC_56711__.RAST.CDS.3178

5. Adenosyl cobinamide kinase (GTP), EC 2.7.1.156
   Adenosyl cobinamide + GTP → Adenosyl cobinamide phosphate + GDP + H+  (cytoplasm)
   Genes: Pseudomonas_monteilii_USDA_ARS_USMARC_56711__.RAST.CDS.3181

6. precorrin-2 C20-methyltransferase, EC 2.1.1.130
   S-Adenosyl-L-methionine + cobalt-precorrin 2 → S-Adenosyl-L-homocysteine + cobalt-precorrin 3 + H+  (cytoplasm)
   Genes: Pseudomonas_monteilii_USDA_ARS_USMARC_56711__.RAST.CDS.3636

7. S adenosyl L methionine precorrin 1 C methyltransferase
   S-Adenosyl-L-methionine + Precorrin 1 ⇌ S-Adenosyl-L-homocysteine + dihydrosirohydrochlorin  (cytoplasm)
   Genes: Pseudomonas_monteilii_USDA_ARS_USMARC_56711__.RAST.CDS.3545 or Pseudomonas_monteilii_USDA_ARS_USMARC_56711__.RAST.CDS.2306

8. S adenosyl L methionine uroporphyrinogen III C methyltransferase
   S-Adenosyl-L-methionine + Uroporphyrinogen III ⇌ S-Adenosyl-L-homocysteine + H+ + Precorrin 1  (cytoplasm)
   Genes: Pseudomonas_monteilii_USDA_ARS_USMARC_56711__.RAST.CDS.2306 or Pseudomonas_monteilii_USDA_ARS_USMARC_56711__.RAST.CDS.3545

9. precorrin-2 C20-methyltransferase, EC 2.1.1.130
   S-Adenosyl-L-methionine + dihydrosirohydrochlorin → S-Adenosyl-L-homocysteine + H+ + Precorrin 3 A  (cytoplasm)
   Genes: Pseudomonas_monteilii_USDA_ARS_USMARC_56711__.RAST.CDS.3636

10. Cobalamin biosynthesis protein CobG, EC 1.14.13.83
   H+ + 0.5 O2 + Precorrin 3 A → Precorrin 3B  (cytoplasm)
   Genes: Pseudomonas_monteilii_USDA_ARS_USMARC_56711__.RAST.CDS.3638

11. precorrin-3B C17-methyltransferase, EC 2.1.1.131
   S-Adenosyl-L-methionine + Precorrin 3B → S-Adenosyl-L-homocysteine + 3 H+ + Precorrin 4  (cytoplasm)
   Genes: Pseudomonas_monteilii_USDA_ARS_USMARC_56711__.RAST.CDS.3635

12. precorrin-4 C11-methyltransferase, EC 2.1.1.133
   S-Adenosyl-L-methionine + Precorrin 4 → S-Adenosyl-L-homocysteine + H+ + Precorrin 5  (cytoplasm)
   Genes: Pseudomonas_monteilii_USDA_ARS_USMARC_56711__.RAST.CDS.1671

13. Precorrin 5 <=> Precorrin 6X, EC 2.1.1.152
   S-Adenosyl-L-methionine + H2O + Precorrin 5 → Acetate + S-Adenosyl-L-homocysteine + H+ + Precorrin 6A  (cytoplasm)
   Genes: Pseudomonas_monteilii_USDA_ARS_USMARC_56711__.RAST.CDS.2565

14. sirohydrochlorin dehydrogenase (NAD), EC 1.3.1.76, 2.1.1.107
   dihydrosirohydrochlorin + NAD+ → H+ + NADH + sirohydrochlorin  (cytoplasm)

15. sirohydrochlorin ferrochelatase, EC 2.1.1.107, 1.3.1.76, 4.99.1.4
   Fe2+ + sirohydrochlorin → 3 H+ + Siroheme  (cytoplasm)
   Genes: Pseudomonas_monteilii_USDA_ARS_USMARC_56711__.RAST.CDS.2306

16. precorrin-3B C17-methyltransferase, EC 2.1.1.131
   S-Adenosyl-L-methionine + cobalt-precorrin 3 → S-Adenosyl-L-homocysteine + cobalt-precorrin 4  (cytoplasm)
   Genes: Pseudomonas_monteilii_USDA_ARS_USMARC_56711__.RAST.CDS.3635

17. precorrin-4 C11-methyltransferase, EC 2.1.1.133
   S-Adenosyl-L-methionine + cobalt-precorrin 4 → S-Adenosyl-L-homocysteine + cobalt-precorrin 5 + H+  (cytoplasm)
   Genes: Pseudomonas_monteilii_USDA_ARS_USMARC_56711__.RAST.CDS.1671

18. precorrin-8X methylmutase, EC 5.4.1.2
   cobalt-precorrin 8 ⇌ Cobyrinate  (cytoplasm)
   Genes: Pseudomonas_monteilii_USDA_ARS_USMARC_56711__.RAST.CDS.3637

19. Oxygen Independent coproporphyrinogen-III oxidase, EC 1.3.99.22
   2 S-Adenosyl-L-methionine + Coproporphyrinogen III → 2 CO2 + 2 5-Deoxyadenosine + 2 L-methionine + Protoporphyrinogen IX  (cytoplasm)
   Genes: Pseudomonas_monteilii_USDA_ARS_USMARC_56711__.RAST.CDS.2791

20. cob(II)yrinic acid a,c-diamide reductase, EC 1.16.8.1
   2 Cob(II)yrinate a,c diamide + NADH → 2 Cob(I)yrinate a,c diamide + H+ + NAD+  (cytoplasm)
   Genes: Pseudomonas_monteilii_USDA_ARS_USMARC_56711__.RAST.CDS.3186

21. cob(I)yrinic acid a,c-diamide adenosyltransferase, EC 2.5.1.17
   ATP + Cob(I)yrinate a,c diamide + H+ → Adenosyl cobyrinate diamide + triphosphate(5-)  (cytoplasm)
   Genes: Pseudomonas_monteilii_USDA_ARS_USMARC_56711__.RAST.CDS.3188

22. adenosylcobyric acid synthase (glutamine-hydrolysing), EC 6.3.5.10
   Adenosyl cobyrinate diamide + 4 ATP + 4 L-glutamine + 4 H2O → adenosyl-cobyric acid + 4 ADP + 4 L-glutamate + 4 H+ + 4 phosphate  (cytoplasm)
   Genes: Pseudomonas_monteilii_USDA_ARS_USMARC_56711__.RAST.CDS.3182

23. adenosylcobinamide-phosphate synthase, EC 6.3.1.10
   adenosyl-cobyric acid + 1-Aminopropan-2-ol + ATP → Adenosyl cobinamide + ADP + H+ + phosphate  (cytoplasm)
   Genes: Pseudomonas_monteilii_USDA_ARS_USMARC_56711__.RAST.CDS.3185

24. adenosylcobinamide-phosphate synthase, EC 6.3.1.10
   adenosyl-cobyric acid + D-1-Aminopropan-2-ol O-phosphate + ATP → Adenosyl cobinamide phosphate + ADP + H+ + phosphate  (cytoplasm)
   Genes: Pseudomonas_monteilii_USDA_ARS_USMARC_56711__.RAST.CDS.3185

25. precorrin-8X methylmutase, EC 5.4.1.2
   H+ + Precorrin 8 → Hydrogenobyrinate  (cytoplasm)
   Genes: Pseudomonas_monteilii_USDA_ARS_USMARC_56711__.RAST.CDS.3637

26. alpha-ribazole 5-phosphate phosphatase, EC 3.1.3.-
   N1-(5-Phospho-alpha-D-ribosyl)-5,6-dimethylbenzimidazole + H2O → phosphate + N1-(alpha-D-ribosyl)-5,6-dimethylbenzimidazole  (cytoplasm)
   Genes: Pseudomonas_monteilii_USDA_ARS_USMARC_56711__.RAST.CDS.3179

27. threonine-phosphate decarboxylase, EC 4.1.1.81
   H+ + L-Threonine O-3-phosphate → D-1-Aminopropan-2-ol O-phosphate + CO2  (cytoplasm)
   Genes: Pseudomonas_monteilii_USDA_ARS_USMARC_56711__.RAST.CDS.3183